Lipid metabolism > fatty acid metabolism > fatty acid degradation > glyoxylate cycle > acetate-malate shunt > peroxisomal acetyl-CoA synthetase (ACN/BZU)
Solanum lycopersicum, MapMan bin assignment (MapMan store resource 539)

Identifier: 5.1.9.6.6.1
Parent bin: Lipid metabolism > fatty acid metabolism > fatty acid degradation > glyoxylate cycle > acetate-malate shunt

Genes assigned to this bin (2):
- LOC101259973 (acetate--CoA ligase CCL3)
- LOC101265715 (acetate--CoA ligase CCL3)
